# Protein homeostasis > ubiquitin-proteasome system > membrane-associated protein degradation > ER-associated protein degradation (ERAD) > substrate extraction > membrane protein retrotranslocase (DFM1)

Organism: Chara braunii
Source: MapMan bin assignment (PLAZA 5.0)

Genes assigned to this bin (2):
- CBR_g48427
- CBR_g50024

Identifier: 19.2.4.2.2.2
Parent bin: Protein homeostasis > ubiquitin-proteasome system > membrane-associated protein degradation > ER-associated protein degradation (ERAD) > substrate extraction
